Biotin metabolism - Acetobacterium malicum subsp. dehalogenans
KEGG pathway amaj00780
Organism: Acetobacterium malicum subsp. dehalogenans (Prokaryotes > Bacteria > Clostridia > Acetobacterium)
The steps and any description are KEGG's general ones. This genome's genes are matched to them by orthology.
Only part of this genome's gene assignments is listed here.
Class: Metabolism > Metabolism of cofactors and vitamins

Reactions:
Malonyl-[acp] methyl ester => 3-Ketoglutaryl-[acp] methyl ester. Malonyl-[acp] methyl ester + Malonyl-[acyl-carrier protein] <=> 3-Ketoglutaryl-[acp] methyl ester + CO2 + Acyl-carrier protein (R10115, EC 2.3.1.179). Catalysed by 3-oxoacyl-[acyl-carrier-protein] synthase II: fabF (ACIUZZ_09065).
Glutaryl-[acp] methyl ester => 3-Ketopimeloyl-[acp] methyl ester. Glutaryl-[acp] methyl ester + Malonyl-[acyl-carrier protein] <=> 3-Ketopimeloyl-[acp] methyl ester + CO2 + Acyl-carrier protein (R10119, EC 2.3.1.179). Catalysed by 3-oxoacyl-[acyl-carrier-protein] synthase II: fabF.
Dethiobiotin => Biotin. Dethiobiotin + Sulfur donor + 2 S-Adenosyl-L-methionine + 2 e- + 2 H+ <=> Biotin + 2 L-Methionine + 2 5'-Deoxyadenosine (R01078, EC 2.8.1.6). Catalysed by biotin synthase: hydE (ACIUZZ_03820).
